Clusters of the STRING functional association network
Organism: Sulfurovum lithotrophicum

rRNA-binding: AKF25776.1 (50S ribosomal protein L3); AKF25778.1 (50S ribosomal protein L23); AKF25779.1 (50S ribosomal protein L2); AKF25781.1 (50S ribosomal protein L22); AKF25782.1 (30S ribosomal protein S3); AKF25783.1 (50S ribosomal protein L16); AKF25784.1 (50S ribosomal protein L29); AKF25786.1 (50S ribosomal protein L14); rplX (50S ribosomal protein L24); AKF25788.1 (50S ribosomal protein L5); AKF25791.1 (50S ribosomal protein L6); AKF25792.1 (50S ribosomal protein L18); AKF25794.1 (50S ribosomal protein L15)
Mixed, incl. Coenzyme A biosynthesis, and Lon protease (S16) C-terminal proteolytic domain: AKF24957.1 (Thiamine monophosphate kinase); radA (DNA repair protein RadA); AKF25351.1 (4'-phosphopantetheinyl transferase); AKF25352.1 (Hypothetical protein); AKF26060.1 (dephospho-CoA kinase)
rRNA binding: AKF25776.1 (50S ribosomal protein L3); AKF25778.1 (50S ribosomal protein L23); AKF25781.1 (50S ribosomal protein L22); AKF25784.1 (50S ribosomal protein L29); rplX (50S ribosomal protein L24); AKF25791.1 (50S ribosomal protein L6); AKF25792.1 (50S ribosomal protein L18); AKF25794.1 (50S ribosomal protein L15)
DNA catabolic process, and Carbon-nitrogen hydrolase: AKF24331.1 (Exodeoxyribonuclease VII large subunit); xseB (Exodeoxyribonuclease VII small subunit); AKF24491.1 (Carbon-nitrogen hydrolase); AKF24493.1 (Hypothetical protein); AKF24494.1 (Deaminase)
Pyruvate metabolism, and Valine, leucine and isoleucine biosynthesis: AKF24109.1 (acetyl-CoA carboxylase subunit alpha); AKF24182.1 (3-isopropylmalate dehydratase); AKF24311.1 (Acetate kinase); AKF24312.1 (Phosphate acetyltransferase); AKF24337.1 (2-isopropylmalate synthase); AKF24465.1 (Acetolactate synthase catalytic subunit); AKF24466.1 (Acetolactate synthase); leuD (3-isopropylmalate dehydratase); leuB (3-isopropylmalate dehydrogenase); AKF24590.1 (Beta-lactamase); AKF24618.1 (Acylphosphatase); AKF24644.1 (Ribose-phosphate pyrophosphokinase); AKF24799.1 (Lactate dehydrogenase); AKF24966.1 (Pyruvate dehydrogenase); AKF24967.1 (Hypothetical protein); AKF24968.1 (Pyruvate dehydrogenase); AKF24971.1 (Enolase); AKF24972.1 (Catalyzes the formation of phosphoenolpyruvate from pyruvate); AKF24993.1 (acetyl-CoA synthetase); AKF25078.1 (PEP carboxykinase); AKF25079.1 (glutaconyl-CoA decarboxylase subunit beta); AKF25080.1 (Biotin attachment protein); AKF25081.1 (Na+-transporting oxaloacetate decarboxylase subunit gamma); AKF25129.1 (Pyruvate dehydrogenase); AKF25130.1 (Hypothetical protein); AKF25131.1 (Pyruvate dehydrogenase); AKF25132.1 (Phosphopantetheine-binding protein); AKF25133.1 (Pyruvate dehydrogenase); AKF25134.1 (acetyl-CoA synthetase); AKF25135.1 (Hypothetical protein); AKF25136.1 (Lipoyl synthase); accD (acetyl-CoA carboxylase subunit beta); AKF25496.1 (Ketol-acid reductoisomerase); AKF25502.1 (Pyruvate kinase); AKF25647.1 (Branched-chain amino acid aminotransferase); AKF25687.1 (Pyruvate ferredoxin oxidoreductase); AKF25688.1 (2-ketoisovalerate ferredoxin oxidoreductase); porD (Pyruvate ferredoxin oxidoreductase); porC (Pyruvate ferredoxin oxidoreductase); AKF25851.1 (Dihydroxy-acid dehydratase)
Valine, leucine and isoleucine biosynthesis, and Pyruvate: AKF24109.1 (acetyl-CoA carboxylase subunit alpha); AKF24182.1 (3-isopropylmalate dehydratase); AKF24337.1 (2-isopropylmalate synthase); AKF24465.1 (Acetolactate synthase catalytic subunit); AKF24466.1 (Acetolactate synthase); leuD (3-isopropylmalate dehydratase); leuB (3-isopropylmalate dehydrogenase); AKF24971.1 (Enolase); AKF24972.1 (Catalyzes the formation of phosphoenolpyruvate from pyruvate); AKF25078.1 (PEP carboxykinase); AKF25079.1 (glutaconyl-CoA decarboxylase subunit beta); AKF25080.1 (Biotin attachment protein); AKF25081.1 (Na+-transporting oxaloacetate decarboxylase subunit gamma); accD (acetyl-CoA carboxylase subunit beta); AKF25496.1 (Ketol-acid reductoisomerase); AKF25502.1 (Pyruvate kinase); AKF25647.1 (Branched-chain amino acid aminotransferase); AKF25687.1 (Pyruvate ferredoxin oxidoreductase); AKF25688.1 (2-ketoisovalerate ferredoxin oxidoreductase); porD (Pyruvate ferredoxin oxidoreductase); porC (Pyruvate ferredoxin oxidoreductase); AKF25851.1 (Dihydroxy-acid dehydratase)
Pyruvate, and CoA carboxylase activity: AKF24109.1 (acetyl-CoA carboxylase subunit alpha); AKF24971.1 (Enolase); AKF24972.1 (Catalyzes the formation of phosphoenolpyruvate from pyruvate); AKF25078.1 (PEP carboxykinase); AKF25079.1 (glutaconyl-CoA decarboxylase subunit beta); AKF25080.1 (Biotin attachment protein); AKF25081.1 (Na+-transporting oxaloacetate decarboxylase subunit gamma); accD (acetyl-CoA carboxylase subunit beta); AKF25502.1 (Pyruvate kinase); AKF25687.1 (Pyruvate ferredoxin oxidoreductase); AKF25688.1 (2-ketoisovalerate ferredoxin oxidoreductase); porD (Pyruvate ferredoxin oxidoreductase); porC (Pyruvate ferredoxin oxidoreductase)
Decarboxylation-driven active transmembrane transporter activity, and Pyruvate: AKF24971.1 (Enolase); AKF24972.1 (Catalyzes the formation of phosphoenolpyruvate from pyruvate); AKF25078.1 (PEP carboxykinase); AKF25079.1 (glutaconyl-CoA decarboxylase subunit beta); AKF25080.1 (Biotin attachment protein); AKF25081.1 (Na+-transporting oxaloacetate decarboxylase subunit gamma); AKF25502.1 (Pyruvate kinase)
acetyl-CoA biosynthetic process from pyruvate, and CoA carboxylase activity: AKF24109.1 (acetyl-CoA carboxylase subunit alpha); accD (acetyl-CoA carboxylase subunit beta); AKF25687.1 (Pyruvate ferredoxin oxidoreductase); AKF25688.1 (2-ketoisovalerate ferredoxin oxidoreductase); porD (Pyruvate ferredoxin oxidoreductase); porC (Pyruvate ferredoxin oxidoreductase)
Valine, leucine and isoleucine biosynthesis: AKF24182.1 (3-isopropylmalate dehydratase); AKF24465.1 (Acetolactate synthase catalytic subunit); AKF24466.1 (Acetolactate synthase); leuD (3-isopropylmalate dehydratase); leuB (3-isopropylmalate dehydrogenase); AKF25496.1 (Ketol-acid reductoisomerase)
Glycolysis / Gluconeogenesis, and Protein lipoylation: AKF24644.1 (Ribose-phosphate pyrophosphokinase); AKF24966.1 (Pyruvate dehydrogenase); AKF24967.1 (Hypothetical protein); AKF24968.1 (Pyruvate dehydrogenase); AKF25129.1 (Pyruvate dehydrogenase); AKF25130.1 (Hypothetical protein); AKF25131.1 (Pyruvate dehydrogenase); AKF25132.1 (Phosphopantetheine-binding protein); AKF25133.1 (Pyruvate dehydrogenase); AKF25134.1 (acetyl-CoA synthetase); AKF25135.1 (Hypothetical protein); AKF25136.1 (Lipoyl synthase)
Lipoyl, and Pyridine nucleotide-disulphide oxidoreductase, dimerisation domain: AKF24966.1 (Pyruvate dehydrogenase); AKF24967.1 (Hypothetical protein); AKF24968.1 (Pyruvate dehydrogenase); AKF25129.1 (Pyruvate dehydrogenase); AKF25131.1 (Pyruvate dehydrogenase); AKF25133.1 (Pyruvate dehydrogenase)
Citrate cycle (TCA cycle), and Oxidoreductase activity, acting on the CH-NH2 group of donors: AKF24047.1 (Formate dehydrogenase); AKF24185.1 (Succinate dehydrogenase); AKF24186.1 (Succinate dehydrogenase); AKF24376.1 (Glutamate dehydrogenase); AKF24647.1 (NAD-dependent deacetylase); AKF24653.1 (Hypothetical protein); AKF25968.1 (Glutamate synthase); AKF24958.1 (Hypothetical protein); AKF24959.1 (Part of four member fumarate reductase enzyme complex FrdABCD which ca); AKF24960.1 (Succinate dehydrogenase); AKF24961.1 (Heterodisulfide reductase subunit B); AKF25015.1 (Hypothetical protein); AKF25239.1 (Glutamate synthase); oorC (2-oxoglutarate:acceptor oxidoreductase); AKF25377.1 (2-oxoglutarate ferredoxin oxidoreductase subunit beta); AKF25378.1 (2-oxoglutarate ferredoxin oxidoreductase subunit alpha); oorD (2-oxoglutarate:acceptor oxidoreductase); AKF25380.1 (succinate--CoA ligase); sucC (succinyl-CoA synthetase subunit beta); fumC (Fumarate hydratase); AKF25383.1 (Fumarate hydratase); AKF25384.1 (Fumarate hydratase); AKF25385.1 (Malate dehydrogenase); AKF25386.1 (Malate dehydrogenase); AKF25387.1 (Isocitrate dehydrogenase); AKF25407.1 (ATP citrate synthase); AKF25408.1 (ATPase); AKF25430.1 (Malate dehydrogenase); frdB (Part of three member fumarate reductase enzyme complex FrdABC which ca); AKF25520.1 (Part of three member fumarate reductase enzyme complex FrdABC which ca); AKF25521.1 (Part of three member fumarate reductase enzyme complex FrdABC which ca); AKF25836.1 (Citrate synthase); AKF26057.1 (Hydrolase)
Tricarboxylic acid cycle, and FAD/NAD(P)-binding domain superfamily: AKF24185.1 (Succinate dehydrogenase); AKF24186.1 (Succinate dehydrogenase); AKF24653.1 (Hypothetical protein); AKF24959.1 (Part of four member fumarate reductase enzyme complex FrdABCD which ca); AKF24960.1 (Succinate dehydrogenase); AKF24961.1 (Heterodisulfide reductase subunit B); AKF25015.1 (Hypothetical protein); AKF25380.1 (succinate--CoA ligase); sucC (succinyl-CoA synthetase subunit beta); fumC (Fumarate hydratase); AKF25383.1 (Fumarate hydratase); AKF25384.1 (Fumarate hydratase); AKF25385.1 (Malate dehydrogenase); AKF25386.1 (Malate dehydrogenase); AKF25407.1 (ATP citrate synthase); AKF25408.1 (ATPase); AKF25430.1 (Malate dehydrogenase); frdB (Part of three member fumarate reductase enzyme complex FrdABC which ca); AKF25520.1 (Part of three member fumarate reductase enzyme complex FrdABC which ca); AKF25521.1 (Part of three member fumarate reductase enzyme complex FrdABC which ca); AKF25836.1 (Citrate synthase)
Tricarboxylic acid cycle, and CoA-ligase: AKF24653.1 (Hypothetical protein); AKF25015.1 (Hypothetical protein); fumC (Fumarate hydratase); AKF25383.1 (Fumarate hydratase); AKF25384.1 (Fumarate hydratase); AKF25385.1 (Malate dehydrogenase); AKF25386.1 (Malate dehydrogenase); AKF25407.1 (ATP citrate synthase); AKF25408.1 (ATPase); AKF25430.1 (Malate dehydrogenase); AKF25836.1 (Citrate synthase)
L-malate dehydrogenase activity, and Tricarboxylic acid cycle enzyme complex: fumC (Fumarate hydratase); AKF25383.1 (Fumarate hydratase); AKF25384.1 (Fumarate hydratase); AKF25385.1 (Malate dehydrogenase); AKF25386.1 (Malate dehydrogenase)
Oxidoreductase activity, acting on the CH-CH group of donors, and succinate-CoA ligase activity: AKF24185.1 (Succinate dehydrogenase); AKF24186.1 (Succinate dehydrogenase); AKF24959.1 (Part of four member fumarate reductase enzyme complex FrdABCD which ca); AKF24960.1 (Succinate dehydrogenase); AKF24961.1 (Heterodisulfide reductase subunit B); AKF25380.1 (succinate--CoA ligase); sucC (succinyl-CoA synthetase subunit beta); frdB (Part of three member fumarate reductase enzyme complex FrdABC which ca); AKF25520.1 (Part of three member fumarate reductase enzyme complex FrdABC which ca); AKF25521.1 (Part of three member fumarate reductase enzyme complex FrdABC which ca)
succinate-CoA ligase activity, and Fumarate reductase flavoprotein C-term: AKF25380.1 (succinate--CoA ligase); sucC (succinyl-CoA synthetase subunit beta); frdB (Part of three member fumarate reductase enzyme complex FrdABC which ca); AKF25520.1 (Part of three member fumarate reductase enzyme complex FrdABC which ca); AKF25521.1 (Part of three member fumarate reductase enzyme complex FrdABC which ca)
Oxidoreductase activity, acting on the CH-NH2 group of donors, and Citrate cycle (TCA cycle): AKF24047.1 (Formate dehydrogenase); AKF24376.1 (Glutamate dehydrogenase); AKF24647.1 (NAD-dependent deacetylase); AKF25968.1 (Glutamate synthase); AKF25239.1 (Glutamate synthase); oorC (2-oxoglutarate:acceptor oxidoreductase); AKF25377.1 (2-oxoglutarate ferredoxin oxidoreductase subunit beta); AKF25378.1 (2-oxoglutarate ferredoxin oxidoreductase subunit alpha); oorD (2-oxoglutarate:acceptor oxidoreductase); AKF25387.1 (Isocitrate dehydrogenase); AKF26057.1 (Hydrolase)
Mixed, incl. Pyruvate ferredoxin/flavodoxin oxidoreductase, and Pyruvate:ferredoxin oxidoreductase core domain II: oorC (2-oxoglutarate:acceptor oxidoreductase); AKF25377.1 (2-oxoglutarate ferredoxin oxidoreductase subunit beta); AKF25378.1 (2-oxoglutarate ferredoxin oxidoreductase subunit alpha); oorD (2-oxoglutarate:acceptor oxidoreductase); AKF25387.1 (Isocitrate dehydrogenase)
Large ribosomal subunit, and K homology RNA-binding domain: AKF25779.1 (50S ribosomal protein L2); AKF25782.1 (30S ribosomal protein S3); AKF25783.1 (50S ribosomal protein L16); AKF25786.1 (50S ribosomal protein L14); AKF25788.1 (50S ribosomal protein L5)
Pentose phosphate pathway, and Glycolysis: AKF24070.1 (Glyceraldehyde-3-phosphate dehydrogenase); pgk (Phosphoglycerate kinase); AKF24072.1 (Triosephosphate isomerase); AKF24084.1 (Phosphoglyceromutase); rpe (Ribulose-phosphate 3-epimerase); eno (Enolase); tkt (Transketolase); AKF24277.1 (Transaldolase); AKF24371.1 (Glucose-6-phosphate isomerase); AKF24480.1 (Fructose-bisphosphate aldolase); AKF24788.1 (Hypothetical protein); AKF24789.1 (3-hexulose-6-phosphate synthase); AKF24822.1 (Ribose 5-phosphate isomerase); AKF24847.1 (Fructose 1,6-bisphosphatase); AKF24870.1 (6-phosphofructokinase); AKF24969.1 (Aldolase); AKF24970.1 (Glyceraldehyde-3-phosphate dehydrogenase); gpmA (Phosphoglyceromutase); AKF25633.1 (Hypothetical protein)
Pentose phosphate pathway, and Glyceraldehyde 3-phosphate dehydrogenase, C-terminal domain: AKF24070.1 (Glyceraldehyde-3-phosphate dehydrogenase); pgk (Phosphoglycerate kinase); AKF24072.1 (Triosephosphate isomerase); tkt (Transketolase); AKF24277.1 (Transaldolase); AKF24371.1 (Glucose-6-phosphate isomerase); AKF24480.1 (Fructose-bisphosphate aldolase); AKF24847.1 (Fructose 1,6-bisphosphatase); AKF24870.1 (6-phosphofructokinase); AKF24969.1 (Aldolase); AKF24970.1 (Glyceraldehyde-3-phosphate dehydrogenase); AKF25633.1 (Hypothetical protein)
Pentose phosphate pathway: tkt (Transketolase); AKF24277.1 (Transaldolase); AKF24371.1 (Glucose-6-phosphate isomerase); AKF24480.1 (Fructose-bisphosphate aldolase); AKF24870.1 (6-phosphofructokinase)
Glyceraldehyde 3-phosphate dehydrogenase, C-terminal domain, and Glycolytic process: AKF24070.1 (Glyceraldehyde-3-phosphate dehydrogenase); pgk (Phosphoglycerate kinase); AKF24072.1 (Triosephosphate isomerase); AKF24969.1 (Aldolase); AKF24970.1 (Glyceraldehyde-3-phosphate dehydrogenase); AKF25633.1 (Hypothetical protein)
Fatty acid metabolism, and Glycerolipid metabolism: AKF24035.1 (Long-chain fatty acid--CoA ligase); AKF24086.1 (3-ketoacyl-ACP reductase); AKF24107.1 (Acyl carrier protein); AKF24108.1 (FabF); AKF24292.1 (Phosphate acyltransferase); AKF24293.1 (3-oxoacyl-ACP synthase); AKF24318.1 (Glycerol-3-phosphate acyltransferase); AKF24359.1 (Acyltransferase); AKF24522.1 (Malonyl CoA-ACP transacylase); AKF24845.1 (AMP-binding protein); AKF24876.1 (Acyl-phosphate glycerol 3-phosphate acyltransferase); AKF25008.1 (enoyl-ACP reductase); AKF25018.1 (acyl-CoA dehydrogenase); AKF25029.1 (Hypothetical protein); AKF25030.1 (Hypothetical protein); AKF25031.1 (Fatty-acid oxidation protein subunit alpha); AKF25032.1 (acetyl-CoA acyltransferase); AKF25033.1 (Hypothetical protein); AKF25257.1 (2-hydroxy-6-oxohepta-2,4-dienoate hydrolase); AKF25349.1 (Glycerol acyltransferase)
Fatty acid synthase activity, and Glycerolipid metabolism: AKF24086.1 (3-ketoacyl-ACP reductase); AKF24107.1 (Acyl carrier protein); AKF24108.1 (FabF); AKF24292.1 (Phosphate acyltransferase); AKF24293.1 (3-oxoacyl-ACP synthase); AKF24318.1 (Glycerol-3-phosphate acyltransferase); AKF24359.1 (Acyltransferase); AKF24522.1 (Malonyl CoA-ACP transacylase); AKF24876.1 (Acyl-phosphate glycerol 3-phosphate acyltransferase); AKF25008.1 (enoyl-ACP reductase); AKF25257.1 (2-hydroxy-6-oxohepta-2,4-dienoate hydrolase); AKF25349.1 (Glycerol acyltransferase)
Fatty acid synthase activity: AKF24086.1 (3-ketoacyl-ACP reductase); AKF24108.1 (FabF); AKF24293.1 (3-oxoacyl-ACP synthase); AKF24522.1 (Malonyl CoA-ACP transacylase); AKF25008.1 (enoyl-ACP reductase)
Fatty acid degradation: AKF24035.1 (Long-chain fatty acid--CoA ligase); AKF24845.1 (AMP-binding protein); AKF25018.1 (acyl-CoA dehydrogenase); AKF25031.1 (Fatty-acid oxidation protein subunit alpha); AKF25032.1 (acetyl-CoA acyltransferase); AKF25033.1 (Hypothetical protein)
Oxidoreductase activity, acting on NAD(P)H, quinone or similar compound as acceptor, and Respirasome: AKF25877.1 (Sulfurtransferase); AKF24042.1 (NADH dehydrogenase); AKF24043.1 (NADH dehydrogenase); AKF24044.1 (NADH dehydrogenase); AKF24045.1 (NADH dehydrogenase); AKF24046.1 (Hypothetical protein); AKF25878.1 (Ferredoxin); AKF24048.1 (Ferredoxin); nuoH (NADH-quinone oxidoreductase); nuoI (NADH dehydrogenase); AKF24051.1 (NADH:ubiquinone oxidoreductase subunit J); AKF24052.1 (NADH-quinone oxidoreductase subunit K); AKF24053.1 (NADH:ubiquinone oxidoreductase subunit L); AKF24054.1 (NADH:ubiquinone oxidoreductase subunit M); AKF24055.1 (NADH-quinone oxidoreductase subunit N); AKF24288.1 (Ferredoxin); AKF24315.1 (Ferredoxin); AKF24387.1 (Peptidase M16); AKF25016.1 (Hypothetical protein); AKF25270.1 (Protease); AKF25625.1 (Hydrogenase); AKF25626.1 (Hydrogenase); AKF26046.1 (Hydrogenase); AKF25627.1 (Hydrogenase); AKF25628.1 (Hydrogenase); AKF25677.1 (Derived by automated computational analysis using gene prediction meth); AKF25678.1 (Ubiquinol cytochrome C oxidoreductase); AKF25679.1 (Ubiquinol cytochrome C oxidoreductase)
Oxidoreductase activity, acting on NAD(P)H, quinone or similar compound as acceptor, and Peptidase M16 inactive domain: AKF24042.1 (NADH dehydrogenase); AKF24043.1 (NADH dehydrogenase); AKF24044.1 (NADH dehydrogenase); AKF24045.1 (NADH dehydrogenase); AKF25878.1 (Ferredoxin); AKF24048.1 (Ferredoxin); nuoH (NADH-quinone oxidoreductase); nuoI (NADH dehydrogenase); AKF24051.1 (NADH:ubiquinone oxidoreductase subunit J); AKF24052.1 (NADH-quinone oxidoreductase subunit K); AKF24053.1 (NADH:ubiquinone oxidoreductase subunit L); AKF24054.1 (NADH:ubiquinone oxidoreductase subunit M); AKF24055.1 (NADH-quinone oxidoreductase subunit N); AKF24288.1 (Ferredoxin); AKF24315.1 (Ferredoxin); AKF24387.1 (Peptidase M16); AKF25270.1 (Protease); AKF25677.1 (Derived by automated computational analysis using gene prediction meth); AKF25678.1 (Ubiquinol cytochrome C oxidoreductase); AKF25679.1 (Ubiquinol cytochrome C oxidoreductase)
Quinone, and Proton-conducting membrane transporter: AKF24042.1 (NADH dehydrogenase); AKF24043.1 (NADH dehydrogenase); AKF24044.1 (NADH dehydrogenase); AKF24045.1 (NADH dehydrogenase); AKF24048.1 (Ferredoxin); nuoH (NADH-quinone oxidoreductase); nuoI (NADH dehydrogenase); AKF24051.1 (NADH:ubiquinone oxidoreductase subunit J); AKF24052.1 (NADH-quinone oxidoreductase subunit K); AKF24053.1 (NADH:ubiquinone oxidoreductase subunit L); AKF24054.1 (NADH:ubiquinone oxidoreductase subunit M); AKF24055.1 (NADH-quinone oxidoreductase subunit N)
Quinone: AKF24042.1 (NADH dehydrogenase); AKF24043.1 (NADH dehydrogenase); AKF24045.1 (NADH dehydrogenase); nuoH (NADH-quinone oxidoreductase); AKF24054.1 (NADH:ubiquinone oxidoreductase subunit M); AKF24055.1 (NADH-quinone oxidoreductase subunit N)
Quinone, and NADH-ubiquinone oxidoreductase-G iron-sulfur binding region: AKF24044.1 (NADH dehydrogenase); AKF24048.1 (Ferredoxin); nuoI (NADH dehydrogenase); AKF24051.1 (NADH:ubiquinone oxidoreductase subunit J); AKF24052.1 (NADH-quinone oxidoreductase subunit K); AKF24053.1 (NADH:ubiquinone oxidoreductase subunit L)
Small ribosomal subunit, and rRNA-binding: rpsL (30S ribosomal protein S12); AKF25780.1 (30S ribosomal protein S19); rpsN (30S ribosomal protein S14); AKF25790.1 (30S ribosomal protein S8); AKF25793.1 (30S ribosomal protein S5); AKF25799.1 (30S ribosomal protein S13); AKF25801.1 (30S ribosomal protein S4)
Peptidase M16 inactive domain, and Electron transport: AKF24387.1 (Peptidase M16); AKF25270.1 (Protease); AKF25677.1 (Derived by automated computational analysis using gene prediction meth); AKF25678.1 (Ubiquinol cytochrome C oxidoreductase); AKF25679.1 (Ubiquinol cytochrome C oxidoreductase)
NADH dehydrogenase (ubiquinone) activity: AKF25625.1 (Hydrogenase); AKF25626.1 (Hydrogenase); AKF26046.1 (Hydrogenase); AKF25627.1 (Hydrogenase); AKF25628.1 (Hydrogenase)
Mixed, incl. Import into cell, and Amino sugar metabolic process: AKF24031.1 (Hypothetical protein); AKF24032.1 (Endonuclease IV); AKF24033.1 (Hypothetical protein); AKF24034.1 (Long-chain fatty acid transporter); AKF24036.1 (N-acetylglucosamine-6-phosphate deacetylase); AKF24037.1 (PTS N-acetylmuramic acid transporter subunit IIBC); AKF24038.1 (PTS sugar transporter); AKF24039.1 (PTS fructose transporter subunit IIBC); glmU (Forms a homotrimer); AKF25412.1 (Glucosamine--fructose-6-phosphate aminotransferase); AKF25569.1 (Glutamine synthetase); AKF25738.1 (Paraquat-inducible protein a); AKF25739.1 (Hypothetical protein); AKF25740.1 (Signal peptidase); glmM (Phosphoglucosamine mutase)
Mixed, incl. Import into cell, and Fatty acid transport: AKF24031.1 (Hypothetical protein); AKF24032.1 (Endonuclease IV); AKF24033.1 (Hypothetical protein); AKF24034.1 (Long-chain fatty acid transporter); AKF24036.1 (N-acetylglucosamine-6-phosphate deacetylase); AKF24037.1 (PTS N-acetylmuramic acid transporter subunit IIBC); AKF24038.1 (PTS sugar transporter); AKF24039.1 (PTS fructose transporter subunit IIBC)
Mixed, incl. Cell morphogenesis, and Aspartic-type peptidase activity: glmU (Forms a homotrimer); AKF25412.1 (Glucosamine--fructose-6-phosphate aminotransferase); AKF25569.1 (Glutamine synthetase); AKF25738.1 (Paraquat-inducible protein a); AKF25739.1 (Hypothetical protein); AKF25740.1 (Signal peptidase); glmM (Phosphoglucosamine mutase)
